One subsystem of AGORA2 Blautia luti ERR1022379, a genome-scale metabolic model of Blautia luti ERR1022379, version 2.01: 12 reactions and 20 genes.

1. Carbamoyl-Phosphate Synthase (Glutamine-Hydrolysing), EC 6.3.5.5
   2 ATP + L-glutamine + H2O + Bicarbonate -> 2 ADP + Carbamoyl phosphate + L-glutamate + 2 H+ + phosphate  (cytosol)
   Genes: ERR1022379.contigs.RAST.CDS.1408 and ERR1022379.contigs.RAST.CDS.1407

2. aspartate carbamoyltransferase, EC 2.1.3.2
   L-aspartate + Carbamoyl phosphate -> N-Carbamoyl-L-aspartate + H+ + phosphate  (cytosol)
   Genes: ERR1022379.contigs.RAST.CDS.821 or ERR1022379.contigs.RAST.CDS.820

3. Dihydroorotase, EC 3.5.2.3
   (S)-dihydroorotate + H2O <-> N-Carbamoyl-L-aspartate + H+  (cytosol)
   Genes: ERR1022379.contigs.RAST.CDS.267

4. CTP Synthase (Glutamine), EC 6.3.4.2
   ATP + L-glutamine + H2O + UTP -> ADP + CTP + L-glutamate + 2 H+ + phosphate  (cytosol)
   Genes: ERR1022379.contigs.RAST.CDS.1078

5. dihydoorotic acid dehydrogenase (quinone8), EC 1.3.5.2
   (S)-dihydroorotate + Ubiquinone-8 -> Orotate + Ubiquinol-8  (cytosol)
   Genes: ERR1022379.contigs.RAST.CDS.269 and ERR1022379.contigs.RAST.CDS.270

6. Orotidine-5-phosphate pyrophosphate phosphoribosyltransferase, EC 2.4.2.10
   Orotate + 5-Phospho-alpha-D-ribose 1-diphosphate -> Orotidine 5-phosphate + Diphosphate  (cytosol)
   Genes: ERR1022379.contigs.RAST.CDS.271

7. Orotidine-5-Phosphate Decarboxylase, EC 4.1.1.23
   H+ + Orotidine 5-phosphate -> CO2 + UMP  (cytosol)
   Genes: ERR1022379.contigs.RAST.CDS.268

8. dihydroorotic acid (menaquinone-8), EC 1.3.5.2
   (S)-dihydroorotate + Menaquinone 8 -> Menaquinol 8 + Orotate  (cytosol)
   Genes: ERR1022379.contigs.RAST.CDS.269 and ERR1022379.contigs.RAST.CDS.270

9. Uridine Kinase (ATP:Uridine), EC 2.7.1.213, 2.7.1.48
   ATP + Uridine -> ADP + H+ + UMP  (cytosol)
   Genes: ERR1022379.contigs.RAST.CDS.2403 or ERR1022379.contigs.RAST.CDS.819

10. uridine kinase (GTP:Uridine), EC 2.7.1.48
   GTP + Uridine -> GDP + H+ + UMP  (cytosol)
   Genes: ERR1022379.contigs.RAST.CDS.2403 or ERR1022379.contigs.RAST.CDS.819

11. uridine kinase (ITP:Uridine), EC 2.7.1.48
   ITP(3-) + Uridine -> H+ + IDP(3-) + UMP  (cytosol)
   Genes: ERR1022379.contigs.RAST.CDS.2403 or ERR1022379.contigs.RAST.CDS.819

12. yUMP synthetase, EC 4.2.1.70
   alpha-D-Ribose 5-phosphate + uracil <-> H2O + Pseudouridine 5-phosphate  (cytosol)
   Genes: ((ERR1022379.contigs.RAST.CDS.847 or ERR1022379.contigs.RAST.CDS.81) and ERR1022379.contigs.RAST.CDS.799) or (unknown gene and ERR1022379.contigs.RAST.CDS.1510 and (ERR1022379.contigs.RAST.CDS.259 or ERR1022379.contigs.RAST.CDS.644 or ERR1022379.contigs.RAST.CDS.2686) and ERR1022379.contigs.RAST.CDS.3120 and unknown genes

Subsystem: Pyrimidine synthesis